MapMan bin: RNA processing > RNA surveillance > mRNA deadenylation-dependent decay > mRNA deadenylation > CCR4-NOT complex > deadenylase component CCR4
Species: Lupinus albus
Database: MapMan bin assignment (PLAZA 5.0)
Identifier: 16.4.2.1.2.1
Parent bin: RNA processing > RNA surveillance > mRNA deadenylation-dependent decay > mRNA deadenylation > CCR4-NOT complex

Genes assigned to this bin (4):
- Lalb_Chr02g0153781
- Lalb_Chr06g0173441
- Lalb_Chr20g0111041
- Lalb_Chr25g0287611
